MicroRNAs in cancer - Symphalangus syndactylus (siamang)
KEGG pathway ssyn05206
Organism: Symphalangus syndactylus (siamang) (Eukaryotes > Animals > Mammals > Primates)
Derived from the reference map by orthology, which does not show that the pathway is active here.
Class: Human Diseases > Cancer: overview

MicroRNA (miRNA) is a cluster of small non-encoding RNA molecules of 21 - 23 nucleotides in length, which controls gene expression post-transcriptionally either via the degradation of target mRNAs or the inhibition of protein translation. Using high-throughput profiling, dysregulation of miRNAs has been widely observed in different stages of cancer. The upregulation (overexpression) of specific miRNAs could lead to the repression of tumor suppressor gene expression, and conversely the downregulation of specific miRNAs could result in an increase of oncogene expression; both these situations induce subsequent malignant effects on cell proliferation, differentiation, and apoptosis that lead to tumor growth and progress. The miRNA signatures of cancer observed in various studies differ significantly. These inconsistencies occur due to the differences in the study populations and methodologies used. This pathway map shows the summarized results from various studies in 9 cancers, each of which is presented in a review article.

Genes:
- WNT3A (129458642): protein Wnt-3a [K00312]
- WNT3 (129470225): proto-oncogene Wnt-3 [K00312]
- HMOX1 (129467245): heme oxygenase 1 [K00510; EC 1.14.14.18]
- DNMT1 (129460408): DNA (cytosine-5)-methyltransferase 1 [K00558; EC 2.1.1.37]
- PIK3CD (129472333): (RefSeq) phosphatidylinositol 4,5-bisphosphate 3-kinase catalytic subunit delta isoform isoform X3 [K00922; EC 2.7.1.153]
- PIK3CB (129491246): (RefSeq) phosphatidylinositol 4,5-bisphosphate 3-kinase catalytic subunit beta isoform isoform X1 [K00922; EC 2.7.1.153]
- PIK3CA (134733102): (RefSeq) phosphatidylinositol 4,5-bisphosphate 3-kinase catalytic subunit alpha isoform isoform X1 [K00922; EC 2.7.1.153]
- 129463013: phosphatidylinositol-3,4,5-trisphosphate 3-phosphatase and dual-specificity protein phosphatase PTEN [K01110; EC 3.1.3.16, 3.1.3.48, 3.1.3.67]
- PTEN (129480485): phosphatidylinositol-3,4,5-trisphosphate 3-phosphatase and dual-specificity protein phosphatase PTEN [K01110; EC 3.1.3.16, 3.1.3.48, 3.1.3.67]
- PLCG1 (129474522): (RefSeq) 1-phosphatidylinositol 4,5-bisphosphate phosphodiesterase gamma-1 isoform X3 [K01116; EC 3.1.4.11]
- PLAU (129481004): urokinase plasminogen activator [K01348; EC 3.4.21.73]
- GLS2 (129465161): glutaminase [K01425; EC 3.5.1.2]
- GLS (129488189): glutaminase [K01425; EC 3.5.1.2]
- APC2 (129465749): adenomatosis polyposis coli protein [K02085]
- APC (129492913): adenomatosis polyposis coli protein [K02085]
- CDK6 (129479499): cyclin-dependent kinase 6 [K02091; EC 2.7.11.22]
- BCL2 (129492166): apoptosis regulator Bcl-2 [K02161]
- CASP3 (129481304): caspase 3 [K02187; EC 3.4.22.56]
- FZD3 (129491456): frizzled 3 [K02329]
- MCL1 (134734262): myeloid leukemia cell differntiation protein MCL-1 [K02539]
- NFKB1 (129492054): nuclear factor NF-kappa-B p105 subunit [K02580]
- NOTCH1 (129478677): Notch 1 [K02599]
- PIK3R2 (129460949): (RefSeq) phosphatidylinositol 3-kinase regulatory subunit beta [K02649]
- PIK3R1 (129467232): (RefSeq) phosphatidylinositol 3-kinase regulatory subunit alpha isoform X1 [K02649]
- PIK3R3 (129469116): (RefSeq) phosphatidylinositol 3-kinase regulatory subunit gamma isoform X1 [K02649]
- PRKCA (129462898): (RefSeq) protein kinase C alpha type isoform X1 [K02677; EC 2.7.11.13]
- HRAS (129471483): (RefSeq) GTPase HRas isoform X2 [K02833]
- SOS1 (129463149): son of sevenless [K03099]
- SOS2 (129487914): son of sevenless [K03099]
- PDGFA (129471850): platelet-derived growth factor subunit A [K04359]
- EGFR (129489915): epidermal growth factor receptor [K04361; EC 2.7.10.1]
- PDGFRA (129491018): platelet-derived growth factor receptor alpha [K04363; EC 2.7.10.1]
- GRB2 (129461542): (RefSeq) growth factor receptor-bound protein 2 isoform X1 [K04364]
- RAF1 (129471104): RAF proto-oncogene serine/threonine-protein kinase [K04366; EC 2.7.11.1]
- MAP2K1 (129482364): mitogen-activated protein kinase kinase 1 [K04368; EC 2.7.12.2]
- MAP2K2 (129466637): mitogen-activated protein kinase kinase 2 [K04369; EC 2.7.12.2]
- MAPK1 (129467682): mitogen-activated protein kinase 1/3 [K04371; EC 2.7.11.24]
- MAPK3 (129492526): mitogen-activated protein kinase 1/3 [K04371; EC 2.7.11.24]
- MYC (129486811): Myc proto-oncogene protein [K04377]
- STMN1 (129472746): stathmin 1 [K04381]
- CRKL (129467689): C-crk adapter molecule crk [K04438]
- CRK (129469574): C-crk adapter molecule crk [K04438]
- RPS6KA5 (129487534): ribosomal protein S6 kinase alpha-5 [K04445; EC 2.7.11.1]
- TP53 (129469721): tumor protein p53 [K04451]
- MAPK7 (129462820): mitogen-activated protein kinase 7 [K04464; EC 2.7.11.24]
- CREBBP (129462673): E1A/CREB-binding protein [K04498; EC 2.3.1.48]
- EP300 (129467881): E1A/CREB-binding protein [K04498; EC 2.3.1.48]
- CCND1 (129478909): G1/S-specific cyclin-D1 [K04503]
- 129469989: transforming protein RhoA-like isoform X2 [K04513]
- RHOA (129481984): (RefSeq) transforming protein RhoA isoform X1 [K04513]
- ROCK1 (129459610): Rho-associated protein kinase 1 [K04514; EC 2.7.11.39]
- BMPR2 (129488285): bone morphogenetic protein receptor type-2 [K04671; EC 2.7.11.30]
- STAT3 (129469416): signal transducer and activator of transcription 3 [K04692]
- SOCS1 (129462625): suppressor of cytokine signaling 1 [K04694]
- PIM1 (129473321): proto-oncogene serine/threonine-protein kinase Pim-1 [K04702; EC 2.7.11.1]
- ATM (129479608): serine-protein kinase ATM [K04728; EC 2.7.11.1]
- ERBB2 (129469704): receptor tyrosine-protein kinase erbB-2 [K05083; EC 2.7.10.1]
- ERBB3 (129466738): receptor tyrosine-protein kinase erbB-3 [K05084; EC 2.7.10.1]
- PDGFRB (129486167): platelet-derived growth factor receptor beta [K05089; EC 2.7.10.1]
- FGFR3 (129464570): fibroblast growth factor receptor 3 [K05094; EC 2.7.10.1]
- MET (129484916): proto-oncogene tyrosine-protein kinase Met [K05099; EC 2.7.10.1]
- VEGFA (129473483): vascular endothelial growth factor A [K05448]
- EFNA2 (129465710): ephrin-A [K05462]
- EFNA5 (129492768): ephrin-A [K05462]
- EFNA3 (134734379): ephrin-A [K05462]
- EFNA4 (134734381): ephrin-A [K05462]
- EFNA1 (134734382): ephrin-A [K05462]
- ABCB1 (129479526): ATP-binding cassette, subfamily B (MDR/TAP), member 1 [K05658; EC 7.6.2.2]
- ABCC1 (129468180): ATP-binding cassette, subfamily C (CFTR/MRP), member 1 [K05665; EC 7.6.2.3]
- RDX (129479620): radixin [K05762]
- PLCG2 (129493473): (RefSeq) 1-phosphatidylinositol 4,5-bisphosphate phosphodiesterase gamma-2 isoform X1 [K05859; EC 3.1.4.11]
- 129470692: M-phase inducer phosphatase 2 [K05866; EC 3.1.3.48]
- CDC25B (129474232): M-phase inducer phosphatase 2 [K05866; EC 3.1.3.48]
- CDC25C (129486336): M-phase inducer phosphatase 3 [K05867; EC 3.1.3.48]
- HDAC1 (129469201): histone deacetylase 1/2 [K06067; EC 3.5.1.98]
- HDAC2 (129472335): histone deacetylase 1/2 [K06067; EC 3.5.1.98]
- 129469061: tenascin [K06252]
- TNR (129469240): tenascin [K06252]
- TNXB (129473273): tenascin [K06252]
- TNC (129478969): tenascin [K06252]
- TNN (134734536): tenascin [K06252]
- CD44 (129484241): CD44 antigen [K06256]
- SHC1 (134734366): SHC-transforming protein 1 [K06279]
- ITGA5 (129465393): integrin alpha 5 [K06484]
- ITGB3 (129470172): (RefSeq) integrin beta-3 [K06493]
- ABL1 (129478772): abelson tyrosine-protein kinase 1 [K06619; EC 2.7.10.2]
- E2F3 (129473332): transcription factor E2F3 [K06620]
- 129490314: cyclin-dependent kinase inhibitor 2A [K06621]
- CDKN1B (129483341): cyclin-dependent kinase inhibitor 1B [K06624]
- CDKN1A (129473287): cyclin-dependent kinase inhibitor 1A [K06625]
- CCNE1 (129460038): G1/S-specific cyclin-E1 [K06626]
- CCNE2 (129486620): G1/S-specific cyclin-E1 [K06626]
- MDM2 (129461020): (RefSeq) E3 ubiquitin-protein ligase Mdm2 isoform X2 [K06643; EC 2.3.2.27]
- CDC25A (129482558): M-phase inducer phosphatase 1 [K06645; EC 3.1.3.48]
- IRS2 (129463687): insulin receptor substrate 2 [K07187]
- MTOR (129472588): (RefSeq) serine\/threonine-protein kinase mTOR isoform X1 [K07203; EC 2.7.11.1]
- RPTOR (129462093): (RefSeq) regulatory-associated protein of mTOR isoform X1 [K07204]
- IKBKB (129491548): inhibitor of nuclear factor kappa-B kinase subunit beta [K07209; EC 2.7.11.10]
- CYP1B1 (129461983): cytochrome P450 family 1 subfamily B1 [K07410; EC 1.14.14.1]
- CYP24A1 (129474508): vitamin D3 24-hydroxylase [K07436; EC 1.14.15.16]
- VIM (129491959): vimentin [K07606]
- KRAS (129483245): (RefSeq) GTPase KRas [K07827]
- NRAS (134734188): (RefSeq) GTPase NRas [K07828]
- MMP16 (129486582): matrix metalloproteinase-16 (membrane-inserted) [K07996; EC 3.4.24.-]
- EZR (129475958): ezrin [K08007]
- DDIT4 (129480633): DNA-damage-inducible transcript 4 [K08270]
- ST14 (129479865): suppressor of tumorigenicity protein 14 [K08670; EC 3.4.21.109]
- HMGA2 (129459841): high mobility group AT-hook protein 2 [K09283]
- HOXD10 (129487220): homrobox protein Hox-D10 [K09295]
- ZEB1 (129480783): zinc finger homeobox protein 1 [K09299]
- E2F2 (129472292): transcription factor E2F2 [K09389]
- RASSF1 (129481181): Ras association domain-containing protein 1 [K09850]
- MDM4 (129458431): protein Mdm4 [K10127]
- SERPINB5 (129489485): serpin B5 [K10139]
- CCNG1 (129486058): cyclin G1 [K10145]
- TP63 (134732988): tumor protein p63 [K10149]
- CCND2 (129483515): G1/S-specific cyclin-D2 [K10151]
- TPM1 (129482425): tropomyosin 1 [K10373]
- UBE2I (129462045): ubiquitin-conjugating enzyme E2 I [K10577]
- BRCA1 (129469801): breast cancer type 1 susceptibility protein [K10605; EC 2.3.2.27]
- HDAC5 (129469531): histone deacetylase 4/5 [K11406; EC 3.5.1.98]
- HDAC4 (129488651): histone deacetylase 4/5 [K11406; EC 3.5.1.98]
- SIRT1 (129480561): NAD-dependent protein deacetylase sirtuin 1 [K11411; EC 2.3.1.286]
- EZH2 (129485165): [histone H3]-lysine27 N-trimethyltransferase EZH2 [K11430; EC 2.1.1.356]
- BMI1 (129491988): polycomb group RING finger protein 4 [K11459]
- DICER1 (129487485): endoribonuclease Dicer [K11592; EC 3.1.26.-]
- PTGS2 (129458621): prostaglandin-endoperoxide synthase 2 [K11987; EC 1.14.99.1]
- TRIM71 (129485236): tripartite motif-containing protein 71 [K12035; EC 2.3.2.27]
- MARCKS (129472331): myristoylated alanine-rich C-kinase substrate [K12561]
- HNRNPK (129479270): heterogeneous nuclear ribonucleoprotein K [K12886]
- TGFB2 (129458165): transforming growth factor beta-2 [K13376]
- SLC7A1 (129463481): solute carrier family 7 (cationic amino acid transporter), member 1 [K13863]
- BAK1 (129473785): Bcl-2 homologous antagonist/killer [K14021]
- SLC45A3 (129458669): solute carrier family 45, member 3 [K15379]
- IRS1 (129488521): insulin receptor substrate 1 [K16172]
- BCL2L11 (129461679): Bcl-2-like protein 11 [K16341]
- THBS1 (129482620): (RefSeq) thrombospondin-1 [K16857]
- PDCD4 (129466187): programmed cell death protein 4 [K16865]
- TIMP3 (129468643): metalloproteinase inhibitor 3 [K16866]
- SPRY2 (129463806): protein sprouty homolog 2 [K17383]
- PDGFB (129467956): platelet-derived growth factor subunit B [K17386]
- KIF23 (129482326): (RefSeq) kinesin-like protein KIF23 isoform X1 [K17387]
- IGF2BP1 (129470115): insulin-like growth factor 2 mRNA-binding protein 1 [K17391]
- DNMT3A (129468654): DNA (cytosine-5)-methyltransferase 3 [K17398; EC 2.1.1.37]
- ZFPM2 (129486708): zinc finger protein ZFPM2 [K17442]
- SHC4 (129482743): SHC-transforming protein 4 [K17449]
- E2F1 (129474784): transcription factor E2F1 [K17454]
- RECK (129490161): reversion-inducing-cysteine-rich protein with kazal motifs [K17461]
- PRKCE (129461973): novel protein kinase C epsilon type [K18050; EC 2.7.11.13]
- PRKCB (129457513): classical protein kinase C beta type [K19662; EC 2.7.11.13]
- PRKCG (129460671): classical protein kinase C gamma type [K19663; EC 2.7.11.13]
- NOTCH2 (134734189): Notch 2 [K20994]
- NOTCH3 (129459160): Notch 3 [K20995]
- NOTCH4 (129473799): Notch 4 [K20996]
- FSCN1 (129489536): (RefSeq) fascin isoform X1 [K23551]
- ZEB2 (129472428): zinc finger homeobox protein 2 [K23560]
